L-methionine biosynthesis via de novo pathway in Pseudotabrizicola alkalilacus

Class: Amino-acid biosynthesis. Proteins placed by automatic annotation (unreviewed entries).

Sub-pathway: L-homocysteine from O-succinyl-L-homoserine
Step 1 of 1. Genes: metZ (D1012_18910, A0A411YY69)
  O-succinyl-L-homoserine + hydrogen sulfide = L-homocysteine + succinate [RHEA:27826]

Sub-pathway: L-homoserine from L-aspartate
Step 1 of 3: aspartate kinase (EC 2.7.2.4). Genes: D1012_18955 (A0A411YY07)
  L-aspartate + ATP = 4-phospho-L-aspartate + ADP [RHEA:23776]
Step 2 of 3: aspartate-semialdehyde dehydrogenase (EC 1.2.1.11). Genes: asd (D1012_15910, A0A411YZU3)
  L-aspartate 4-semialdehyde + phosphate + NADP(+) = 4-phospho-L-aspartate + NADPH + H(+) [RHEA:24284]

Sub-pathway: L-methionine from L-homocysteine (MetH route)
Step 1 of 1: methionine synthase (EC 2.1.1.13). Genes: D1012_14705 (A0A411Z060)
  (6S)-5-methyl-5,6,7,8-tetrahydrofolate + L-homocysteine = (6S)-5,6,7,8-tetrahydrofolate + L-methionine [RHEA:11172]

Sub-pathway: O-acetyl-L-homoserine from L-homoserine
Step 1 of 1: homoserine O-acetyltransferase (EC 2.3.1.31). Genes: metAA (D1012_07065, A0A411Z3N7)
  L-homoserine + acetyl-CoA = O-acetyl-L-homoserine + CoA [RHEA:13701]

Not placed at a step:
Other members. Genes: D1012_13020 (A0A411Z0L7)
